A KEGG organism pathway
Organism: Kitasatospora camelliae (Prokaryotes > Bacteria > Actinomycetota > Kitasatospora)
Genes are placed on KEGG's reference pathway by orthology. The organism may not use every step.
Only part of this genome's gene assignments is listed here.

Genes
- ABWK59_03445: HSP90 family protein [K04079]
- htpG (ABWK59_04835): (GenBank) molecular chaperone HtpG [K04079]
- ABWK59_16115: ATP-binding protein [K04079]
- ABWK59_02635: GNAT family N-acetyltransferase [K13525]
- ABWK59_16775: GNAT family N-acetyltransferase [K13525]
- ABWK59_00515: Hsp20/alpha crystallin family protein [K13993]
- ABWK59_00915: Hsp20/alpha crystallin family protein [K13993]
- ABWK59_35200: Hsp20/alpha crystallin family protein [K13993]
- ABWK59_35340: Hsp20/alpha crystallin family protein [K13993]

This pathway is Protein processing in endoplasmic reticulum - Kitasatospora camelliae.
KEGG pathway kcm04141
Class: Genetic Information Processing > Folding, sorting and degradation

The endoplasmic reticulum (ER) is a subcellular organelle where proteins are folded with the help of lumenal chaperones. Newly synthesized peptides enter the ER via the sec61 pore and are glycosylated. Correctly folded proteins are packaged into transport vesicles that shuttle them to the Golgi complex. Misfolded proteins are retained within the ER lumen in complex with molecular chaperones. Proteins that are terminally misfolded bind to BiP and are directed toward degradation through the proteasome in a process called ER-associated degradation (ERAD). Accumulation of misfolded proteins in the ER causes ER stress and activates a signaling pathway called the unfolded protein response (UPR). In certain severe situations, however, the protective mechanisms activated by the UPR are not sufficient to restore normal ER function and cells die by apoptosis.
